Pyruvate fermentation to lactate in Malurus cyaneus samueli

Class: Fermentation. Proteins placed by automatic annotation (unreviewed entries).

Sub-pathway: (S)-lactate from pyruvate
Step 1 of 1: L-lactate dehydrogenase (EC 1.1.1.27). Genes: ENSMCSG00000004867.1 (A0A8C5TLY3), ENSMCSG00000008732.1 (A0A8C5TXR7)
  (S)-lactate + NAD(+) = pyruvate + NADH + H(+) [RHEA:23444]
